# Biosynthesis of vancomycin group antibiotics - Acinetobacter portensis
KEGG pathway apot01055
Organism: Acinetobacter portensis (Prokaryotes > Bacteria > other Gammaproteobacteria > Acinetobacter)
Genes are placed on KEGG's reference pathway by orthology. The organism may not use every step.
Class: Metabolism > Metabolism of terpenoids and polyketides

Reactions
dTDP-glucose => dTDP-4-oxo-6-deoxy-D-glucose. dTDP-glucose <=> dTDP-4-oxo-6-deoxy-D-glucose + H2O (R06513, EC 4.2.1.46). Catalysed by dTDP-glucose 4,6-dehydratase: rfbB (MZO21_10265).
(S)-4-Hydroxymandelate => 4-Hydroxyphenylglyoxylate. (S)-4-Hydroxymandelate + Oxygen <=> 4-Hydroxyphenylglyoxylate + Hydrogen peroxide (R06633, EC 1.1.3.46). Catalysed by 4-hydroxymandelate oxidase: MZO21_10675.
